Peroxisomal fatty acid beta-oxidation in Suillus luteus UH-Slu-Lm8-n1

Class: Lipid metabolism. Proteins placed by automatic annotation (unreviewed entries).

Other members. Genes: CY34DRAFT_811260 (A0A0D0A4B3)
